Pathway: beta-Alanine metabolism - Hirschia baltica
KEGG pathway hba00410
Organism: Hirschia baltica (Prokaryotes > Bacteria > Alphaproteobacteria > Hirschia)
Derived from the reference map by orthology, which does not show that the pathway is active here.
Class: Metabolism > Metabolism of other amino acids

[Reactions]
- Propenoyl-CoA <=> 3-Hydroxypropionyl-CoA. 3-Hydroxypropionyl-CoA <=> Propenoyl-CoA + H2O (R03045, EC 4.2.1.17). Catalysed by 3-hydroxyacyl-CoA dehydrogenase / enoyl-CoA hydratase / 3-hydroxybutyryl-CoA epimerase: Hbal_0931.
- 3-Oxopropanoate => Acetyl-CoA. 3-Oxopropanoate + CoA + NAD+ <=> Acetyl-CoA + CO2 + NADH + H+ (R00705, EC 1.2.1.18, 1.2.1.27). Catalysed by malonate-semialdehyde dehydrogenase (acetylating) / methylmalonate-semialdehyde dehydrogenase: Hbal_2703.
- 3-Oxopropanoate => Acetyl-CoA. 3-Oxopropanoate + CoA + NADP+ <=> Acetyl-CoA + CO2 + NADPH + H+ (R00706, EC 1.2.1.18). Catalysed by malonate-semialdehyde dehydrogenase (acetylating) / methylmalonate-semialdehyde dehydrogenase: Hbal_2703.
- beta-Alanine => Pantothenate. ATP + (R)-Pantoate + beta-Alanine <=> AMP + Diphosphate + Pantothenate (R02473, EC 6.3.2.1). Catalysed by pantoate--beta-alanine ligase: Hbal_2012.
- L-Aspartate => beta-Alanine. L-Aspartate <=> beta-Alanine + CO2 (R00489, EC 4.1.1.11). Catalysed by aspartate 1-decarboxylase: Hbal_2185.
